XMP biosynthesis via de novo pathway in Sylvietta virens

Class: Purine metabolism. Proteins placed by automatic annotation (unreviewed entries).

Sub-pathway: XMP from IMP
Step 1 of 1: IMP dehydrogenase (EC 1.1.1.205). Genes: Impdh2 (SYLVIR_R08420, A0A7L0KQJ4)
  IMP + NAD(+) + H2O = XMP + NADH + H(+) [RHEA:11708]
